MapMan bin: Cell cycle organisation > germline development > male germ cell division > E3 ubiquitin protein ligase (APD)
Species: Oryza alta
Database: MapMan bin assignment (PLAZA 5.0)
Identifier: 13.7.1.4
Parent bin: Cell cycle organisation > germline development > male germ cell division

Genes assigned to this bin (3):
- GWHGAZTO007208
- GWHGAZTO035777
- GWHGAZTO084709
